L-valine biosynthesis in Rugosimonospora africana

Class: Amino-acid biosynthesis. Proteins placed by automatic annotation (unreviewed entries).

Sub-pathway: L-valine from pyruvate
Step 1 of 4: acetolactate synthase (EC 2.2.1.6). Genes: ilvH (Raf01_17160, A0A8J3QM95), ilvB_1 (Raf01_17150, A0A8J3VPQ2)
  2 pyruvate + H(+) = (2S)-2-acetolactate + CO2 [RHEA:25249]
Step 2 of 4: ketol-acid reductoisomerase (NADP(+)) (EC 1.1.1.86); ketol-acid reductoisomerase [NAD(P)(+)] (EC 1.1.1.383). Genes: ilvC (Raf01_17170, A0A8J3QM36)
  (2R)-2,3-dihydroxy-3-methylbutanoate + NADP(+) = (2S)-2-acetolactate + NADPH + H(+) [RHEA:22068]
  (2R,3R)-2,3-dihydroxy-3-methylpentanoate + NADP(+) = (S)-2-ethyl-2-hydroxy-3-oxobutanoate + NADPH + H(+) [RHEA:13493]
Step 3 of 4: dihydroxy-acid dehydratase (EC 4.2.1.9). Genes: ilvD_1 (Raf01_17140, A0A8J3VP33)
  (2R,3R)-2,3-dihydroxy-3-methylpentanoate = (S)-3-methyl-2-oxopentanoate + H2O [RHEA:27694]
  (2R)-2,3-dihydroxy-3-methylbutanoate = 3-methyl-2-oxobutanoate + H2O [RHEA:24809]
Step 4 of 4: branched-chain-amino-acid transaminase (EC 2.6.1.42). Genes: ilvE (Raf01_17240, A0A8J3QPT6)
  L-isoleucine + 2-oxoglutarate = (S)-3-methyl-2-oxopentanoate + L-glutamate [RHEA:24801]
  L-leucine + 2-oxoglutarate = 4-methyl-2-oxopentanoate + L-glutamate [RHEA:18321]
  L-valine + 2-oxoglutarate = 3-methyl-2-oxobutanoate + L-glutamate [RHEA:24813]
